One subsystem of EMBL GEMs Wolinella succinogenes DSM 1740 DSMZ 1740, a genome-scale metabolic model of Wolinella succinogenes DSM 1740 DSMZ 1740: 31 reactions and 12 genes.
The model file names no subsystems; reactions are grouped by the subsystem or pathway that their identifiers have in BiGG, VMH, KEGG or MetaCyc, so a group may be only a fragment of its pathway.

reaction | equation | compartment | EC | gene rule | PMID
Acyl-CoA dehydrogenase (butanoyl-CoA) | Butanoyl-CoA + FAD ⇌ Crotonoyl-CoA + FADH2 | cytosol | 1.3.99.3 | WP_011139626.1 | -
Acyl-CoA dehydrogenase (hexanoyl-CoA) | FAD + Hexanoyl-CoA (n-C6:0CoA) ⇌ FADH2 + Trans-Hex-2-enoyl-CoA | cytosol | 1.3.99.3 | WP_011139626.1 | -
3-cis-2-trans-enoyl-CoA isomerase | Tetradecenoyl-CoA (n-C14:1CoA) ⇌ Trans-Tetradec-2-enoyl-CoA | cytosol | 5.3.3.8 | WP_011138062.1 | -
3-hydroxyacyl-CoA dehydratase (3-hydroxytetradecanoyl-CoA) | (S)-3-Hydroxytetradecanoyl-CoA ⇌ H2O + Trans-Tetradec-2-enoyl-CoA | cytosol | 4.2.1.74 | - | -
3-cis-2-trans-enoyl-CoA isomerase | Hexadecenoyl-CoA (n-C16:1CoA) ⇌ Trans-Hexadec-2-enoyl-CoA | cytosol | 5.3.3.8 | WP_011138062.1 | -
3-cis-2-trans-enoyl-CoA isomerase | Octadecenoyl-CoA (n-C18:1CoA) ⇌ Trans-Octadec-2-enoyl-CoA | cytosol | 5.3.3.8 | WP_011138062.1 | -
3-hydroxyacyl-CoA dehydratase (3-hydroxyoctadecanoyl-CoA) | (S)-3-Hydroxyoctadecanoyl-CoA ⇌ H2O + Trans-Octadec-2-enoyl-CoA | cytosol | 4.2.1.134 | - | -
3-hydroxyacyl-CoA dehydrogenase (3-oxotetradecanoyl-CoA) | (S)-3-Hydroxytetradecanoyl-CoA + NAD+ → 3-Oxotetradecanoyl-CoA + H+ + NADH | cytosol | 1.1.1.35 | WP_011138062.1 | -
3-hydroxyacyl-CoA dehydrogenase (3-oxooctadecanoyl-CoA) | (S)-3-Hydroxyoctadecanoyl-CoA + NAD+ → 3-Oxooctadecanoyl-CoA + H+ + NADH | cytosol | 1.1.1.35 | WP_011138062.1 | -
Acetyl-CoA acyltransferase (hexadecanoyl-CoA), (r) | 3-Oxooctadecanoyl-CoA + CoA ⇌ Acetyl-CoA + Palmitoyl-CoA (n-C16:0CoA) | cytosol | - | - | -
Acetyl-CoA carboxylase | Acetyl-CoA + ATP + Bicarbonate → ADP + H+ + Malonyl-CoA + Phosphate | cytosol | 6.4.1.2 | WP_011138120.1 and WP_011138559.1 and WP_011138963.1 and WP_011138964.1 | -
Malonyl-CoA-ACP transacylase | Acyl carrier protein + Malonyl-CoA ⇌ CoA + Malonyl-[acyl-carrier protein] | cytosol | 2.3.1.86 | WP_011138463.1 | -
Fatty acid biosynthesis (n-C14:0) | Acetoacetyl-ACP + 17 H+ + 5 Malonyl-[acyl-carrier protein] + 12 NADPH → 5 Acyl carrier protein + 5 CO2 + 6 H2O + Myristoyl-ACP (n-C14:0ACP) + 12 NADP+ | cytosol | - | WP_011138029.1 and WP_011138367.1 and WP_011138560.1 and WP_011138562.1 | -
Acetyl-CoA ACP transacylase | Acyl carrier protein + Acetyl-CoA ⇌ Acetyl-ACP + CoA | cytosol | 2.3.1.86 | WP_011139773.1 | -
Beta-ketoacyl-ACP synthase | Acetyl-ACP + H+ + Malonyl-[acyl-carrier protein] → Acyl carrier protein + Acetoacetyl-ACP + CO2 | cytosol | 2.3.1.86 | WP_011138560.1 | -
Fatty acid biosynthesis (n-C16:0) | Acetoacetyl-ACP + 20 H+ + 6 Malonyl-[acyl-carrier protein] + 14 NADPH → 6 Acyl carrier protein + 6 CO2 + 7 H2O + 14 NADP+ + Palmitoyl-ACP (n-C16:0ACP) | cytosol | - | WP_011138029.1 and WP_011138367.1 and WP_011138560.1 and WP_011138562.1 | -
Fatty acid biosynthesis (n-C18:1) | Acetoacetyl-ACP + 22 H+ + 7 Malonyl-[acyl-carrier protein] + 15 NADPH → 7 Acyl carrier protein + 7 CO2 + 8 H2O + 15 NADP+ + Cis-octadec-11-enoyl-[acyl-carrier protein] (n-C18:1) | cytosol | - | WP_011138029.1 and WP_011138367.1 and WP_011138560.1 and WP_011138562.1 | -
Beta-ketoacyl-ACP synthase (2) | Acetyl-CoA + H+ + Malonyl-[acyl-carrier protein] → Acetoacetyl-ACP + CO2 + CoA | cytosol | 2.3.1.180 | WP_011139773.1 | -
3-hydroxy-myristoyl-ACP synthesis | Dodecanoyl-ACP (n-C12:0ACP) + 2 H+ + Malonyl-[acyl-carrier protein] + NADPH → (R)-3-Hydroxytetradecanoyl-[acyl-carrier protein] + Acyl carrier protein + CO2 + NADP+ | cytosol | - | - | -
3-hydroxyacyl-CoA dehydrogenase (acetoacetyl-CoA) | Acetoacetyl-CoA + H+ + NADH ⇌ (S)-3-Hydroxybutanoyl-CoA + NAD+ | cytosol | 1.1.1.35 | - | -
3-hydroxyacyl-CoA dehydrogenase (acetoacetyl-CoA) | (S)-3-Hydroxybutanoyl-CoA + NAD+ → Acetoacetyl-CoA + H+ + NADH | cytosol | 1.1.1.35 | WP_011138062.1 | -
3-hydroxyacyl-CoA dehydrogenase (3-oxohexanoyl-CoA) | 3-Oxohexanoyl-CoA + H+ + NADH ⇌ (S)-3-Hydroxyhexanoyl-CoA + NAD+ | cytosol | 1.1.1.35 | - | -
3-hydroxyacyl-CoA dehydrogenase (3-oxohexanoyl-CoA) | (S)-3-Hydroxyhexanoyl-CoA + NAD+ → 3-Oxohexanoyl-CoA + H+ + NADH | cytosol | 1.1.1.35 | WP_011138062.1 | -
3-hydroxyacyl-CoA dehydrogenase (3-oxooctanoyl-CoA) | 3-Oxooctanoyl-CoA + H+ + NADH ⇌ (S)-3-Hydroxyoctanoyl-CoA + NAD+ | cytosol | 1.1.1.35 | - | -
3-hydroxyacyl-CoA dehydrogenase (3-oxooctanoyl-CoA) | (S)-3-Hydroxyoctanoyl-CoA + NAD+ → 3-Oxooctanoyl-CoA + H+ + NADH | cytosol | 1.1.1.35 | WP_011138062.1 | -
3-hydroxyacyl-CoA dehydrogenase (3-oxodecanoyl-CoA) | 3-Oxodecanoyl-CoA + H+ + NADH ⇌ (S)-3-Hydroxydecanoyl-CoA + NAD+ | cytosol | 1.1.1.35 | - | -
3-hydroxyacyl-CoA dehydrogenase (3-oxodecanoyl-CoA) | (S)-3-Hydroxydecanoyl-CoA + NAD+ → 3-Oxodecanoyl-CoA + H+ + NADH | cytosol | 1.1.1.35 | WP_011138062.1 | -
3-hydroxyacyl-CoA dehydrogenase (3-oxododecanoyl-CoA) | 3-Oxododecanoyl-CoA + H+ + NADH ⇌ (S)-3-Hydroxydodecanoyl-CoA + NAD+ | cytosol | 1.1.1.35 | - | -
3-hydroxyacyl-CoA dehydrogenase (3-oxododecanoyl-CoA) | (S)-3-Hydroxydodecanoyl-CoA + NAD+ → 3-Oxododecanoyl-CoA + H+ + NADH | cytosol | 1.1.1.35 | WP_011138062.1 | -
3-hydroxyacyl-CoA dehydrogenase (3-oxohexadecanoyl-CoA) | 3-Oxohexadecanoyl-CoA + H+ + NADH ⇌ (S)-3-Hydroxyhexadecanoyl-CoA + NAD+ | cytosol | 1.1.1.35 | - | -
3-hydroxyacyl-CoA dehydrogenase (3-oxohexadecanoyl-CoA) | (S)-3-Hydroxyhexadecanoyl-CoA + NAD+ → 3-Oxohexadecanoyl-CoA + H+ + NADH | cytosol | 1.1.1.35 | WP_011138062.1 | -

Genes: WP_011138120.1, WP_011138559.1, WP_011138963.1, WP_011138964.1, WP_011139626.1, WP_011139773.1, WP_011138029.1, WP_011138367.1, WP_011138560.1, WP_011138562.1, WP_011138062.1, WP_011138463.1

Subsystem: Membrane Lipid Metabolism